Peptidoglycan biosynthesis - Paracoccus tegillarcae
KEGG pathway paro00550
Organism: Paracoccus tegillarcae (Prokaryotes > Bacteria > Alphaproteobacteria > Paracoccus)
Genes are placed on KEGG's reference pathway by orthology. The organism may not use every step.
Class: Metabolism > Glycan biosynthesis and metabolism

Peptidoglycan is a macromolecule made of long aminosugar strands cross-linked by short peptides. It forms the cell wall in bacteria surrounding the cytoplasmic membrane. The glycan strands are typically comprised of repeating N-acetylglucosamine (GlcNAc) and N-acetylmuramic acid (MurNAc) disaccharides. Each MurNAc is linked to a peptide of three to five amino acid residues. Disaccharide subunits are first assembled on the cytoplasmic side of the bacterial membrane on a polyisoprenoid anchor (lipid I and II). Polymerization of disaccharide subunits by transglycosylases and cross-linking of glycan strands by transpeptidases occur on the other side of the membrane. Bacterial cell wall biosynthesis inhibitors form a major class of antibiotics.

## Reactions
- UDP-N-acetyl-alpha-D-glucosamine => UDP-N-acetyl-3-(1-carboxyvinyl)-D-glucosamine. Phosphoenolpyruvate + UDP-N-acetyl-alpha-D-glucosamine <=> UDP-N-acetyl-3-(1-carboxyvinyl)-D-glucosamine + Orthophosphate (R00660, EC 2.5.1.7). Catalysed by UDP-N-acetylglucosamine 1-carboxyvinyltransferase: murA (CUV01_14295).
- UDP-N-acetyl-3-(1-carboxyvinyl)-D-glucosamine => UDP-N-acetylmuramate. UDP-N-acetylmuramate + NAD+ <=> UDP-N-acetyl-3-(1-carboxyvinyl)-D-glucosamine + NADH + H+ (R03191, EC 1.3.1.98). Catalysed by UDP-N-acetylmuramate dehydrogenase: CUV01_11735.
- UDP-N-acetylmuramate => UDP-N-acetylmuramoyl-L-alanine. ATP + UDP-N-acetylmuramate + L-Alanine <=> ADP + Orthophosphate + UDP-N-acetylmuramoyl-L-alanine (R03193, EC 6.3.2.8). Catalysed by UDP-N-acetylmuramate--alanine ligase: CUV01_12120.
- UDP-N-acetylmuramoyl-L-alanine => UDP-N-acetylmuramoyl-L-alanyl-D-glutamate. ATP + UDP-N-acetylmuramoyl-L-alanine + D-Glutamate <=> ADP + Orthophosphate + UDP-N-acetylmuramoyl-L-alanyl-D-glutamate (R02783, EC 6.3.2.9). Catalysed by UDP-N-acetylmuramoylalanine--D-glutamate ligase: CUV01_12595.
- UDP-N-acetylmuramoyl-L-alanyl-gamma-D-glutamyl-L-lysine + D-Alanyl-D-alanine => UDPMurNAc(oyl-L-Ala-D-gamma-Glu-L-Lys-D-Ala-D-Ala). ATP + UDP-N-acetylmuramoyl-L-alanyl-gamma-D-glutamyl-L-lysine + D-Alanyl-D-alanine <=> ADP + Orthophosphate + UDPMurNAc(oyl-L-Ala-D-gamma-Glu-L-Lys-D-Ala-D-Ala) (R04573, EC 6.3.2.10). Catalysed by UDP-N-acetylmuramoyl-tripeptide--D-alanyl-D-alanine ligase: CUV01_12580.
- UDPMurNAc(oyl-L-Ala-D-gamma-Glu-L-Lys-D-Ala-D-Ala) + di-trans,poly-cis-Undecaprenyl phosphate => MurAc(oyl-L-Ala-D-gamma-Glu-L-Lys-D-Ala-D-Ala)-diphospho-undecaprenol. UDPMurNAc(oyl-L-Ala-D-gamma-Glu-L-Lys-D-Ala-D-Ala) + di-trans,poly-cis-Undecaprenyl phosphate <=> UMP + MurAc(oyl-L-Ala-D-gamma-Glu-L-Lys-D-Ala-D-Ala)-diphospho-undecaprenol (R05629, EC 2.7.8.13). Catalysed by phospho-N-acetylmuramoyl-pentapeptide-transferase: CUV01_12585.
- MurAc(oyl-L-Ala-D-gamma-Glu-L-Lys-D-Ala-D-Ala)-diphospho-undecaprenol => Undecaprenyl-diphospho-N-acetylmuramoyl-(N-acetylglucosamine)-L-alanyl-gamma-D-glutamyl-L-lysyl-D-alanyl-D-alanine. MurAc(oyl-L-Ala-D-gamma-Glu-L-Lys-D-Ala-D-Ala)-diphospho-undecaprenol + UDP-N-acetyl-alpha-D-glucosamine <=> Undecaprenyl-diphospho-N-acetylmuramoyl-(N-acetylglucosamine)-L-alanyl-gamma-D-glutamyl-L-lysyl-D-alanyl-D-alanine + UDP (R05662, EC 2.4.1.227). Catalysed by UDP-N-acetylglucosamine--N-acetylmuramyl-(pentapeptide) pyrophosphoryl-undecaprenol N-acetylglucosamine transferase: murG (CUV01_12115).
- UDP-N-acetylmuramoyl-L-alanyl-D-glutamate => UDP-N-acetylmuramoyl-L-alanyl-gamma-D-glutamyl-meso-2,6-diaminopimelate. ATP + UDP-N-acetylmuramoyl-L-alanyl-D-glutamate + meso-2,6-Diaminoheptanedioate <=> ADP + Orthophosphate + UDP-N-acetylmuramoyl-L-alanyl-gamma-D-glutamyl-meso-2,6-diaminopimelate (R02788, EC 6.3.2.13). Catalysed by UDP-N-acetylmuramoyl-L-alanyl-D-glutamate--2,6-diaminopimelate ligase: CUV01_12575.
- UDP-N-acetylmuramoyl-L-alanyl-gamma-D-glutamyl-meso-2,6-diaminopimelate + D-Alanyl-D-alanine => UDP-N-acetylmuramoyl-L-alanyl-D-glutamyl-6-carboxy-L-lysyl-D-alanyl-D-alanine. ATP + UDP-N-acetylmuramoyl-L-alanyl-gamma-D-glutamyl-meso-2,6-diaminopimelate + D-Alanyl-D-alanine <=> ADP + Orthophosphate + UDP-N-acetylmuramoyl-L-alanyl-D-glutamyl-6-carboxy-L-lysyl-D-alanyl-D-alanine (R04617, EC 6.3.2.10). Catalysed by UDP-N-acetylmuramoyl-tripeptide--D-alanyl-D-alanine ligase: CUV01_12580.
- UDP-N-acetylmuramoyl-L-alanyl-D-glutamyl-6-carboxy-L-lysyl-D-alanyl-D-alanine + di-trans,poly-cis-Undecaprenyl phosphate => Undecaprenyl-diphospho-N-acetylmuramoyl-L-alanyl-D-glutamyl-meso-2,6-diaminopimeloyl-D-alanyl-D-alanine. UDP-N-acetylmuramoyl-L-alanyl-D-glutamyl-6-carboxy-L-lysyl-D-alanyl-D-alanine + di-trans,poly-cis-Undecaprenyl phosphate <=> UMP + Undecaprenyl-diphospho-N-acetylmuramoyl-L-alanyl-D-glutamyl-meso-2,6-diaminopimeloyl-D-alanyl-D-alanine (R05630, EC 2.7.8.13). Catalysed by phospho-N-acetylmuramoyl-pentapeptide-transferase: CUV01_12585.
- Undecaprenyl-diphospho-N-acetylmuramoyl-L-alanyl-D-glutamyl-meso-2,6-diaminopimeloyl-D-alanyl-D-alanine => Undecaprenyl-diphospho-N-acetylmuramoyl-(N-acetylglucosamine)-L-alanyl-D-glutamyl-meso-2,6-diaminopimeloyl-D-alanyl-D-alanine. Undecaprenyl-diphospho-N-acetylmuramoyl-L-alanyl-D-glutamyl-meso-2,6-diaminopimeloyl-D-alanyl-D-alanine + UDP-N-acetyl-alpha-D-glucosamine <=> Undecaprenyl-diphospho-N-acetylmuramoyl-(N-acetylglucosamine)-L-alanyl-D-glutamyl-meso-2,6-diaminopimeloyl-D-alanyl-D-alanine + UDP (R05032, EC 2.4.1.227). Catalysed by UDP-N-acetylglucosamine--N-acetylmuramyl-(pentapeptide) pyrophosphoryl-undecaprenol N-acetylglucosamine transferase: murG.
- UDP-N-acetyl-3-(1-carboxyvinyl)-D-glucosamine => UDP-N-acetylmuramate. UDP-N-acetylmuramate + NADP+ <=> UDP-N-acetyl-3-(1-carboxyvinyl)-D-glucosamine + NADPH + H+ (R03192, EC 1.3.1.98). Catalysed by UDP-N-acetylmuramate dehydrogenase: CUV01_11735.
- D-Alanine <=> D-Alanyl-D-alanine. ATP + 2 D-Alanine <=> ADP + Orthophosphate + D-Alanyl-D-alanine (R01150, EC 6.3.2.4). Catalysed by D-alanine-D-alanine ligase: CUV01_11740.
- trans,trans-Farnesyl diphosphate => di-trans,poly-cis-Undecaprenyl diphosphate. trans,trans-Farnesyl diphosphate + 8 Isopentenyl diphosphate <=> di-trans,poly-cis-Undecaprenyl diphosphate + 8 Diphosphate (R06447, EC 2.5.1.31). Catalysed by undecaprenyl diphosphate synthase: uppS (CUV01_16105).
- di-trans,poly-cis-Undecaprenyl diphosphate => di-trans,poly-cis-Undecaprenyl phosphate. di-trans,poly-cis-Undecaprenyl diphosphate + H2O <=> di-trans,poly-cis-Undecaprenyl phosphate + Orthophosphate (R05627, EC 3.6.1.27). Catalysed by undecaprenyl-diphosphatase: CUV01_04705.

## Other genes on the map
- CUV01_04815: monofunctional biosynthetic peptidoglycan transglycosylase [K03814; EC 2.4.99.28]
- CUV01_05275: penicillin-binding protein [K05366; EC 2.4.99.28, 3.4.16.4]
- pbpC (CUV01_07760): penicillin-binding protein 1C [K05367; EC 2.4.99.28]
- CUV01_12110: cell division protein FtsW [K03588; EC 2.4.99.28]
- CUV01_14555: rod shape-determining protein RodA [K05837; EC 2.4.99.28]
- mrdA (CUV01_14550): penicillin-binding protein 2 [K05515; EC 3.4.16.4]
- CUV01_12570: cell division protein FtsI [K03587; EC 3.4.16.4]
- CUV01_12460: D-alanyl-D-alanine carboxypeptidase [K07258; EC 3.4.16.4]
- CUV01_13495: D-alanyl-D-alanine carboxypeptidase [K07258; EC 3.4.16.4]
- dacB (CUV01_12705): D-alanyl-D-alanine carboxypeptidase/D-alanyl-D-alanine-endopeptidase [K07259; EC 3.4.16.4, 3.4.21.-]
